Organism: Steroidobacter agaridevorans. Proteins placed by automatic annotation (unreviewed entries).

Member: long-chain-acyl-CoA dehydrogenase (EC 1.3.8.8); medium-chain acyl-CoA dehydrogenase (EC 1.3.8.7). Genes: fadE_1 (GCM10011487_01180, A0A829Y573)
  a long-chain 2,3-saturated fatty acyl-CoA + oxidized [electron-transfer flavoprotein] + H(+) = a long-chain (2E)-enoyl-CoA + reduced [electron-transfer flavoprotein] [RHEA:17721]
  a medium-chain 2,3-saturated fatty acyl-CoA + oxidized [electron-transfer flavoprotein] + H(+) = a medium-chain (2E)-enoyl-CoA + reduced [electron-transfer flavoprotein] [RHEA:14477]
Member: 3-hydroxyacyl-CoA dehydrogenase (EC 1.1.1.35). Genes: fadJ (GCM10011487_29450, A0A829YCH9), GCM10011487_42850 (A0A829YFS2), fadB_1 (GCM10011487_38420, A0A829YGN3), GCM10011487_45170 (A0A829YGS2), fadB_2 (GCM10011487_54550, A0A829YJJ2), GCM10011487_69090 (A0A829YP30)
  a (3S)-3-hydroxyacyl-CoA + NAD(+) = a 3-oxoacyl-CoA + NADH + H(+) [RHEA:22432]

Pathway: fatty acid beta-oxidation (lipid metabolism) in Steroidobacter agaridevorans.
